A KEGG organism pathway
Organism: Camelus bactrianus (Bactrian camel) (Eukaryotes > Animals > Mammals > Artiodactyla)
Genes are placed on KEGG's reference pathway by orthology. The organism may not use every step.

## Genes
  DPP4 (105082002): dipeptidyl peptidase 4 [K01278; EC 3.4.14.5]
  EGFR (105067674): epidermal growth factor receptor [K04361; EC 2.7.10.1]
  CLDN2 (105061983): claudin-2 [K06087]
  105064524: uncharacterized protein LOC105064524 [K06087]
  105064530: putative claudin-25 [K06087]
  CLDN6 (105064825): claudin-6 isoform X1 [K06087]
  CLDN9 (105064826): claudin-9 [K06087]
  CLDN11 (105066691): claudin-11 [K06087]
  CLDN18 (105066851): claudin-18 isoform X1 [K06087]
  CLDN15 (105067246): claudin-15 [K06087]
  CLDN23 (105067641): claudin-23 [K06087]
  CLDN24 (105067695): putative claudin-24 [K06087]
  CLDN22 (105067696): claudin-22 [K06087]
  CLDN25 (105067861): putative claudin-25 [K06087]
  CLDN14 (105070202): claudin-14 [K06087]
  CLDN8 (105070264): claudin-8 [K06087]
  CLDN17 (105070265): claudin-17 [K06087]
  CLDN5 (105070542): claudin-5 [K06087]
  CLDN1 (105072353): claudin-1 [K06087]
  CLDN16 (105072354): claudin-16 [K06087]
  CLDN12 (105072497): claudin-12 [K06087]
  CLDN10 (105072673): claudin-10 isoform X1 [K06087]
  CLDN19 (105072737): claudin-19 [K06087]
  CLDN20 (105077342): claudin-20 [K06087]
  CLDN7 (105077486): claudin-7 [K06087]
  CLDN3 (105082730): claudin-3 [K06087]
  CLDN4 (105082731): claudin-4 [K06087]
  OCLN (105064403): occludin [K06088]
  HSPG2 (105071124): basement membrane-specific heparan sulfate proteoglycan core protein [K06255]
  CD9 (105071113): CD9 antigen [K06460]
  CD63 (105075922): CD63 antigen [K06497]
  CD81 (105070384): CD81 antigen [K06508]
  LAMP1 (105066883): lysosome-associated membrane glycoprotein 1 [K06528]
  LAMP2 (105075951): lysosome-associated membrane glycoprotein 2 isoform X1 [K06528]
  EPCAM (105079033): epithelial cell adhesion molecule [K06737]
  TSG101 (105076578): tumor susceptibility gene 101 protein [K12183]
  CHMP4B (105073549): charged multivesicular body protein 4b [K12194]
  VPS4B (105073900): vacuolar protein sorting-associated protein 4B [K12196]
  VPS4A (105074869): vacuolar protein sorting-associated protein 4A [K12196]
  105065497: charged multivesicular body protein 1b-2 [K12197]
  CHMP1B (105071435): charged multivesicular body protein 1b [K12197]
  CHMP1A (105080880): charged multivesicular body protein 1a [K12197]
  PDCD6IP (105072650): programmed cell death 6-interacting protein [K12200]
  LDLR (105078333): low-density lipoprotein receptor isoform X1 [K12473]
  SCARB1 (105080678): scavenger receptor class B member 1 [K13885]
  SLC10A1 (105074712): sodium/bile acid cotransporter [K14341]
  CHMP7 (105068967): charged multivesicular body protein 7 [K15053]
  IST1 (105073422): vacuolar protein sorting-associated protein IST1 [K19476]
  TGOLN2 (105072094): trans-Golgi network integral membrane protein [K27870]

The pathway described above: Virion - Hepatitis viruses - Camelus bactrianus (Bactrian camel)
KEGG pathway cbai03272
Class: Genetic Information Processing > Information processing in viruses
